Streptomycin biosynthesis in Paraburkholderia fungorum
Subsystem of Paraburkholderia_fungorum_MAG_07__testmultiplegenomes_RAST_fbamodel_SEED_model (TheMEMOLab/SalmonMicrobialGenomeAtlas_SMGA), a genome-scale metabolic model of Paraburkholderia fungorum. It holds 7 reactions and 14 genes.
The model file names no subsystems; reactions are grouped by the subsystem or pathway that their identifiers have in BiGG, VMH, KEGG or MetaCyc, so a group may be only a fragment of its pathway.

- ATP + D-Glucose <=> ADP + H+ + D-glucose-6-phosphate in the cytosol_0. ATP:D-glucose 6-phosphotransferase (EC 2.7.1.1, 2.7.1.2), encoded by Paraburkholderia_fungorum_MAG_07__testmultiplegenomes.RAST.CDS.552.
- Glucose-1-phosphate + TTP => PPi + dTDPglucose in the cytosol_0. dTTP:alpha-D-glucose-1-phosphate thymidylyltransferase (EC 2.7.7.24), encoded by Paraburkholderia_fungorum_MAG_07__testmultiplegenomes.RAST.CDS.4921 or Paraburkholderia_fungorum_MAG_07__testmultiplegenomes.RAST.CDS.7550.
- dTDPglucose => H2O + dTDP-4-oxo-6-deoxy-D-glucose in the cytosol_0. dTDPglucose 4,6-hydro-lyase (EC 4.2.1.46), encoded by (Paraburkholderia_fungorum_MAG_07__testmultiplegenomes.RAST.CDS.7623 or Paraburkholderia_fungorum_MAG_07__testmultiplegenomes.RAST.CDS.7496) or Paraburkholderia_fungorum_MAG_07__testmultiplegenomes.RAST.CDS.3503.
- dTDP-4-oxo-6-deoxy-D-glucose <=> dTDP-4-oxo-L-rhamnose in the cytosol_0. dTDP-4-dehydro-6-deoxy-D-glucose 3,5-epimerase (EC 5.1.3.13), encoded by Paraburkholderia_fungorum_MAG_07__testmultiplegenomes.RAST.CDS.7549 or Paraburkholderia_fungorum_MAG_07__testmultiplegenomes.RAST.CDS.4176 or Paraburkholderia_fungorum_MAG_07__testmultiplegenomes.RAST.CDS.4922.
- NADP + dTDP-rhamnose <=> NADPH + H+ + dTDP-4-oxo-L-rhamnose in the cytosol_0. dTDP-6-deoxy-L-mannose:NADP+ 4-oxidoreductase (EC 1.1.1.133), encoded by Paraburkholderia_fungorum_MAG_07__testmultiplegenomes.RAST.CDS.7548 or Paraburkholderia_fungorum_MAG_07__testmultiplegenomes.RAST.CDS.816.
- H2O + Inositol 3-phosphate => Phosphate + L-Inositol in the cytosol_0. 1D myo Inositol 3 phosphate phosphohydrolase (EC 3.1.3.25), encoded by Paraburkholderia_fungorum_MAG_07__testmultiplegenomes.RAST.CDS.4688.
- NAD + L-Inositol <=> NADH + H+ + 2-Inosose in the cytosol_0. myo-Inositol:NAD+ 2-oxidoreductase (EC 1.1.1.18), encoded by (Paraburkholderia_fungorum_MAG_07__testmultiplegenomes.RAST.CDS.6592 or Paraburkholderia_fungorum_MAG_07__testmultiplegenomes.RAST.CDS.6593) or (Paraburkholderia_fungorum_MAG_07__testmultiplegenomes.RAST.CDS.6593 or Paraburkholderia_fungorum_MAG_07__testmultiplegenomes.RAST.CDS.6592).

Genes: Paraburkholderia_fungorum_MAG_07__testmultiplegenomes.RAST.CDS.552, Paraburkholderia_fungorum_MAG_07__testmultiplegenomes.RAST.CDS.7549, Paraburkholderia_fungorum_MAG_07__testmultiplegenomes.RAST.CDS.4176, Paraburkholderia_fungorum_MAG_07__testmultiplegenomes.RAST.CDS.4922, Paraburkholderia_fungorum_MAG_07__testmultiplegenomes.RAST.CDS.7623, Paraburkholderia_fungorum_MAG_07__testmultiplegenomes.RAST.CDS.7496, Paraburkholderia_fungorum_MAG_07__testmultiplegenomes.RAST.CDS.3503, Paraburkholderia_fungorum_MAG_07__testmultiplegenomes.RAST.CDS.6592, Paraburkholderia_fungorum_MAG_07__testmultiplegenomes.RAST.CDS.6593, Paraburkholderia_fungorum_MAG_07__testmultiplegenomes.RAST.CDS.4921, Paraburkholderia_fungorum_MAG_07__testmultiplegenomes.RAST.CDS.7550, Paraburkholderia_fungorum_MAG_07__testmultiplegenomes.RAST.CDS.4688, Paraburkholderia_fungorum_MAG_07__testmultiplegenomes.RAST.CDS.7548, Paraburkholderia_fungorum_MAG_07__testmultiplegenomes.RAST.CDS.816